A KEGG organism pathway
Organism: Brucella inopinata (Prokaryotes > Bacteria > Alphaproteobacteria > Brucella)
Genes are placed on KEGG's reference pathway by orthology. The organism may not use every step.

Genes
  secY (BR141012304_11480): preprotein translocase subunit SecY [K03076]
  secE (BR141012304_11446): preprotein translocase subunit SecE [K03073]
  secG (BR141012304_11549): preprotein translocase subunit SecG [K03075]
  BR141012304_11376: bifunctional preprotein translocase subunit SecD/SecF [K12257]
  BR141012304_11768: bifunctional preprotein translocase subunit SecD/SecF [K12257]
  BR141012304_11769: preprotein translocase, YajC subunit [K03210]
  BR141012304_20802: putative inner membrane protein translocase component YidC [K03217]
  secA2 (BR141012304_10782): preprotein translocase subunit SecA [K03070; EC 7.4.2.8]
  secB (BR141012304_10664): preprotein translocase subunit SecB [K03071]
  BR141012304_10892: signal recognition particle-docking protein FtsY [K03106; EC 3.6.5.4]
  ftsY (BR141012304_10792): signal recognition particle-docking protein FtsY [K03110]
  tatA (BR141012304_11778): twin arginine translocase protein A [K03116]
  tatB (BR141012304_11777): sec-independent translocase [K03117]
  tatC (BR141012304_11776): Sec-independent protein translocase protein TatC [K03118]
  lepB (BR141012304_11984): signal peptidase I [K03100; EC 3.4.21.89]
  lspA (BR141012304_10417): lipoprotein signal peptidase [K03101; EC 3.4.23.36]

This pathway is Protein export - Brucella inopinata.
KEGG pathway bio03060
Class: Genetic Information Processing > Folding, sorting and degradation
